Organism: Physcomitrium patens
Source: MapMan bin assignment (PLAZA 5.0)

Genes assigned to this bin (1):
- Pp3c3_6080

MapMan bin: Protein translocation > nucleus > nucleocytoplasmic transport > nuclear pore complex (NPC) > nuclear basket > nucleoporin (NUP50)
Identifier: 23.5.1.1.5.1
Parent bin: Protein translocation > nucleus > nucleocytoplasmic transport > nuclear pore complex (NPC) > nuclear basket
